Pyridoxal phosphate biosynthesis in Sulfurifustis variabilis skN76

Genome GCF_002355415.1 (Gammaproteobacteria); 5 of 8 orthologous groups present.

- PdxB, 4-phosphoerythronate dehydrogenase (COG1052; EC 1.1.1.290): SVA_RS16605 (WP_096462273.1, 316 aa), SVA_RS16620 (WP_096462276.1, 331 aa)
- dxs, Deoxyxylulose-5-phosphate synthase (COG1154; EC 2.2.1.7): SVA_RS12180 (WP_096461479.1, 629 aa)
- pdxA, 4-hydroxy-L-threonine phosphate dehydrogenase PdxA (COG1995; EC 1.1.1.262): SVA_RS17725 (WP_096462471.1, 325 aa)
- pdxJ, Pyridoxine 5'-phosphate synthase PdxJ (COG0854; EC 2.6.99.2): SVA_RS08175 (WP_096460770.1, 242 aa)
- pdxH, Pyridoxine/pyridoxamine 5'-phosphate oxidase (COG0259; EC 1.4.3.5): SVA_RS18575 (WP_096462630.1, 193 aa)
Not found in this genome: pdxK (COG2240), SNZ1 (COG0214), SNZ2 (COG0311)
